Chloroalkane and chloroalkene degradation - Rhizobium johnstonii
KEGG pathway rle00625
Organism: Rhizobium johnstonii (Prokaryotes > Bacteria > Alphaproteobacteria > Rhizobium)
Projected from a reference pathway through KEGG orthologs, so not all of it need apply to this organism.
Class: Metabolism > Xenobiotics biodegradation and metabolism

[Reactions]
  Formaldehyde => Formate. Formaldehyde + NAD+ + H2O <=> Formate + NADH + H+ (R00604, EC 1.2.1.46). Catalysed by glutathione-independent formaldehyde dehydrogenase: fdhA (pRL100370).
  1,2-Dichloroethane => 2-Chloroethanol. 1,2-Dichloroethane + H2O <=> 2-Chloroethanol + Hydrochloric acid (R05284, EC 3.8.1.5). Catalysed by haloalkane dehalogenase: pRL110536.
  Chloroacetaldehyde => Chloroacetic acid. Chloroacetaldehyde + NAD+ + H2O <=> Chloroacetic acid + NADH + H+ (R05286, EC 1.2.1.3). Catalysed by aldehyde dehydrogenase (NAD+): RL2745, pRL120630, pRL110154.
  Chloroacetic acid => Glycolate. Chloroacetic acid + H2O <=> Glycolate + Hydrochloric acid (R05287, EC 3.8.1.2). Catalysed by 2-haloacid dehalogenase: RL1077, pRL120620.
  trans-1,3-Dichloropropene => trans-3-Chloro-2-propene-1-ol. trans-1,3-Dichloropropene + H2O <=> trans-3-Chloro-2-propene-1-ol + Hydrochloric acid (R05367, EC 3.8.1.5). Catalysed by haloalkane dehalogenase: pRL110536.
  trans-3-Chloro-2-propene-1-ol => trans-3-Chloroallyl aldehyde. trans-3-Chloro-2-propene-1-ol + NAD+ <=> trans-3-Chloroallyl aldehyde + NADH + H+ (R05233, EC 1.1.1.1). Catalysed by alcohol dehydrogenase: RL1325, RL2813, pRL120042; S-(hydroxymethyl)glutathione dehydrogenase / alcohol dehydrogenase: adhI (pRL120524); alcohol dehydrogenase, propanol-preferring: adhA (pRL90027), RL0310, adh (RL1876).
  trans-3-Chloroallyl aldehyde => trans-3-Chloroacrylic acid. trans-3-Chloroallyl aldehyde + H2O <=> trans-3-Chloroacrylic acid + 2 H+ (R05237, EC 1.2.1.3). Catalysed by aldehyde dehydrogenase (NAD+): RL2745, pRL120630, pRL110154.
  cis-1,3-Dichloropropene => cis-3-Chloro-2-propene-1-ol. cis-1,3-Dichloropropene + H2O <=> cis-3-Chloro-2-propene-1-ol + Hydrochloric acid (R05368, EC 3.8.1.5). Catalysed by haloalkane dehalogenase: pRL110536.
  cis-3-Chloro-2-propene-1-ol => cis-3-Chloroallyl aldehyde. cis-3-Chloro-2-propene-1-ol + NAD+ <=> cis-3-Chloroallyl aldehyde + NADH + H+ (R05234, EC 1.1.1.1). Catalysed by alcohol dehydrogenase: RL1325, RL2813, pRL120042; S-(hydroxymethyl)glutathione dehydrogenase / alcohol dehydrogenase: adhI; alcohol dehydrogenase, propanol-preferring: adhA, RL0310, adh.
  cis-3-Chloroallyl aldehyde => cis-3-Chloroacrylic acid. cis-3-Chloroallyl aldehyde + H2O <=> cis-3-Chloroacrylic acid + 2 H+ (R05238, EC 1.2.1.3). Catalysed by aldehyde dehydrogenase (NAD+): RL2745, pRL120630, pRL110154.
  Acetylene => Ethylene. Acetylene + Reduced ferredoxin + 2 H+ + ATP + H2O <=> Ethylene + Oxidized ferredoxin + ADP + Orthophosphate (R05496, EC 1.18.6.1). Catalysed by nitrogenase molybdenum-iron protein alpha chain: nifD (pRL100161); nitrogenase iron protein NifH: nifH (pRL100162); nitrogenase molybdenum-iron protein beta chain: nifK (pRL100160).
